Organism: Aquirufa rosea. Proteins placed by automatic annotation (unreviewed entries).

Member: gamma-glutamyltransferase (EC 2.3.2.2); glutathione gamma-glutamate hydrolase (EC 3.4.19.13). Genes: ggt (ESB04_11775, A0A4Q1BXG8)
  an N-terminal (5-L-glutamyl)-[peptide] + an alpha-amino acid = 5-L-glutamyl amino acid + an N-terminal L-alpha-aminoacyl-[peptide] [RHEA:23904]
  an S-substituted glutathione + H2O = an S-substituted L-cysteinylglycine + L-glutamate [RHEA:59468]
  glutathione + H2O = L-cysteinylglycine + L-glutamate [RHEA:28807]
Member: glutathione gamma-glutamate hydrolase (EC 3.4.19.13); gamma-glutamyltransferase (EC 2.3.2.2). Genes: ggt (ESB04_00170, A0A4Q1C1U0)
  an S-substituted glutathione + H2O = an S-substituted L-cysteinylglycine + L-glutamate [RHEA:59468]
  an N-terminal (5-L-glutamyl)-[peptide] + an alpha-amino acid = 5-L-glutamyl amino acid + an N-terminal L-alpha-aminoacyl-[peptide] [RHEA:23904]
  glutathione + H2O = L-cysteinylglycine + L-glutamate [RHEA:28807]

Pathway: glutathione metabolism (sulfur metabolism) in Aquirufa rosea.
